Pathway: DNA replication - Paenibacillus lentus
KEGG pathway plen03030
Organism: Paenibacillus lentus (Prokaryotes > Bacteria > Bacilli > Paenibacillus)
Derived from the reference map by orthology, which does not show that the pathway is active here.
Class: Genetic Information Processing > Replication and repair

[Genes]
EIM92_19615: DNA polymerase III subunit alpha [K02337; EC 2.7.7.7]
EIM92_17640: PolC-type DNA polymerase III [K03763; EC 2.7.7.7]
dnaX (EIM92_04020): DNA polymerase III subunit gamma/tau [K02343; EC 2.7.7.7]
holB (EIM92_04565): DNA polymerase III subunit delta' [K02341; EC 2.7.7.7]
holA (EIM92_12085): DNA polymerase III subunit delta [K02340; EC 2.7.7.7]
dnaN (EIM92_04670): DNA polymerase III subunit beta [K02338; EC 2.7.7.7]
dnaB (EIM92_04860): replicative DNA helicase [K02314; EC 5.6.2.3]
EIM92_12380: DNA primase [K02316; EC 2.7.7.101]
ssb (EIM92_04795): single-stranded DNA-binding protein [K03111]
EIM92_00340: ribonuclease HI [K03469; EC 3.1.26.4]
EIM92_17940: ribonuclease HII [K03470; EC 3.1.26.4]
polA (EIM92_19500): DNA polymerase I [K02335; EC 2.7.7.7]
ligA (EIM92_07015): NAD-dependent DNA ligase LigA [K01972; EC 6.5.1.2]
